Cellular processes

Organism: Citrus clementina
Source: Plant Reactome R-CCL-2894886; GO: cellular process (GO:0009987)

Inferred computationally, by protein orthology, from the curated rice pathway; names of forms and residue numbers follow that pathway's proteins.

Contains the pathways:
- Cell cycle

Genes (sub-pathways included) (58): CICLE_v10003102mg, CICLE_v10012767mg, CICLE_v100185212mg, LOC18031212, LOC18033795, LOC18034088, LOC18034274, LOC18034456, LOC18034496, LOC18034745, LOC18034907, LOC18034924, LOC18035495, LOC18035518, LOC18035753, LOC18036843, LOC18036962, LOC18037255, LOC18037312, LOC18038010, LOC18038295, LOC18038414, LOC18038605, LOC18038689, LOC18039883, LOC18040255, LOC18040694, LOC18040916, LOC18041330, LOC18041360, LOC18041718, LOC18042256, LOC18042851, LOC18043176, LOC18043624, LOC18043933, LOC18044286, LOC18045567, LOC18045671, LOC18045705, LOC18046004, LOC18046054, LOC18046266, LOC18046270, LOC18046393, LOC18047466, LOC18047527, LOC18048178, LOC18049728, LOC18051321, LOC18051342, LOC18051594, LOC18053282, LOC18053470, LOC18053680, LOC18053943, LOC18054306, LOC18055634